Betaine biosynthesis via choline pathway in Luteibacter anthropi

Class: Amine and polyamine biosynthesis. Proteins placed by automatic annotation (unreviewed entries).

Sub-pathway: betaine from betaine aldehyde
Step 1 of 1: betaine-aldehyde dehydrogenase (EC 1.2.1.8); choline dehydrogenase (EC 1.1.99.1). Genes: betA (HBF25_20045, A0A7X5UDV1)
  betaine aldehyde + NAD(+) + H2O = glycine betaine + NADH + 2 H(+) [RHEA:15305]
  choline + A = betaine aldehyde + AH2 [RHEA:17433]
Step 1 of 1: betaine-aldehyde dehydrogenase (EC 1.2.1.8). Genes: betB (HBF25_20050, A0A7X5UDV5)
  betaine aldehyde + NAD(+) + H2O = glycine betaine + NADH + 2 H(+) [RHEA:15305]
  betaine aldehyde + NADP(+) + H2O = glycine betaine + NADPH + 2 H(+) [RHEA:30067]

Not placed at a step:
Other members. Genes: betI (HBF25_20055, A0A7X5UDX2)
